A KEGG organism pathway
Organism: Paenibacillus lutimineralis (Prokaryotes > Bacteria > Bacilli > Paenibacillus)
Derived from the reference map by orthology, which does not show that the pathway is active here.

Reactions:
* D-Glucose 1-phosphate => dTDP-glucose. dTTP + D-Glucose 1-phosphate <=> Diphosphate + dTDP-glucose (R02328, EC 2.7.7.24). Catalysed by glucose-1-phosphate thymidylyltransferase: EI981_23500, EI981_25800.
* dTDP-glucose => dTDP-4-oxo-6-deoxy-D-glucose. dTDP-glucose <=> dTDP-4-oxo-6-deoxy-D-glucose + H2O (R06513, EC 4.2.1.46). Catalysed by dTDP-glucose 4,6-dehydratase: rfbB (EI981_25790).

The pathway described above: Acarbose and validamycin biosynthesis - Paenibacillus lutimineralis
KEGG pathway plut00525
Class: Metabolism > Biosynthesis of other secondary metabolites
